Pathway: Arginine biosynthesis - Candidatus Tokpelaia hoelldoblerii
KEGG pathway thd00220
Organism: Candidatus Tokpelaia hoelldoblerii (Prokaryotes > Bacteria > Alphaproteobacteria > Tokpelaia)
Derived from the reference map by orthology, which does not show that the pathway is active here.
Class: Metabolism > Amino acid metabolism

[Ornithine biosynthesis, glutamate => ornithine (module M00028, complete in this genome)]
1) L-Glutamate => N-Acetyl-L-glutamate. Acetyl-CoA + L-Glutamate <=> CoA + N-Acetyl-L-glutamate (R00259, EC 2.3.1.1). Catalysed by glutamate N-acetyltransferase / amino-acid N-acetyltransferase: argJ (BHV28_15190).
2) N-Acetyl-L-glutamate => N-Acetyl-L-glutamate 5-phosphate. ATP + N-Acetyl-L-glutamate <=> ADP + N-Acetyl-L-glutamate 5-phosphate (R02649, EC 2.7.2.8). Catalysed by acetylglutamate kinase: argB (BHV28_16950).
3) N-Acetyl-L-glutamate 5-phosphate => N-Acetyl-L-glutamate 5-semialdehyde. N-Acetyl-L-glutamate 5-semialdehyde + Orthophosphate + NADP+ <=> N-Acetyl-L-glutamate 5-phosphate + NADPH + H+ (R03443, EC 1.2.1.38). Catalysed by N-acetyl-gamma-glutamyl-phosphate reductase: argC (BHV28_07690).
4) N-Acetyl-L-glutamate 5-semialdehyde => N-Acetylornithine. N-Acetylornithine + 2-Oxoglutarate <=> N-Acetyl-L-glutamate 5-semialdehyde + L-Glutamate (R02283, EC 2.6.1.11). Catalysed by acetylornithine/N-succinyldiaminopimelate aminotransferase: argD (BHV28_11800).
5) N-Acetylornithine <=> L-Ornithine. N-Acetylornithine + L-Glutamate <=> L-Ornithine + N-Acetyl-L-glutamate (R02282, EC 2.3.1.35). Catalysed by glutamate N-acetyltransferase / amino-acid N-acetyltransferase: argJ.

[Arginine biosynthesis, ornithine => arginine (module M00844, complete in this genome)]
1) Carbamoyl phosphate + L-Ornithine => L-Citrulline. Carbamoyl phosphate + L-Ornithine <=> Orthophosphate + L-Citrulline (R01398, EC 2.1.3.3). Catalysed by ornithine carbamoyltransferase: argF (BHV28_11810).
2) L-Citrulline + L-Aspartate => N-(L-Arginino)succinate. ATP + L-Citrulline + L-Aspartate <=> AMP + Diphosphate + N-(L-Arginino)succinate (R01954, EC 6.3.4.5). Catalysed by argininosuccinate synthase: argG (BHV28_16380).
3) N-(L-Arginino)succinate => L-Arginine + Fumarate. N-(L-Arginino)succinate <=> Fumarate + L-Arginine (R01086, EC 4.3.2.1). Catalysed by argininosuccinate lyase: argH (BHV28_01660).

[Further reactions]
- Ammonia => L-Glutamine. ATP + L-Glutamate + Ammonia <=> ADP + Orthophosphate + L-Glutamine (R00253, EC 6.3.1.2). Catalysed by glutamine synthetase: glnA (BHV28_14340), glnA (BHV28_05030).
- L-Arginine => L-Ornithine + Urea. L-Arginine + H2O <=> L-Ornithine + Urea (R00551, EC 3.5.3.1). Catalysed by arginase: BHV28_15710.
- L-Glutamate <=> Ammonia. L-Glutamate + NAD+ + H2O <=> 2-Oxoglutarate + Ammonia + NADH + H+ (R00243, EC 1.4.1.2, 1.4.1.3). Catalysed by glutamate dehydrogenase (NAD(P)+): BHV28_15060; glutamate dehydrogenase: BHV28_00980.
- Ammonia <=> Carbamoyl phosphate. ATP + Ammonia + HCO3- <=> ADP + Carbamoyl phosphate + H2O (R00150, EC 2.7.2.2). Catalysed by carbamate kinase: BHV28_10440.
- L-Glutamate <=> Ammonia. L-Glutamate + NADP+ + H2O <=> 2-Oxoglutarate + Ammonia + NADPH + H+ (R00248, EC 1.4.1.3, 1.4.1.4). Catalysed by glutamate dehydrogenase (NAD(P)+): BHV28_15060; glutamate dehydrogenase (NADP+): BHV28_15120.
- L-Glutamine => Ammonia. L-Glutamine + H2O <=> L-Glutamate + Ammonia (R00256, EC 3.5.1.2). Catalysed by phosphoribosylformylglycinamidine synthase subunit PurQ / glutaminase: purQ (BHV28_09990).
- Urea => Ammonia + HCO3-. Urea + 2 H2O <=> HCO3- + 2 Ammonia (R13420, EC 3.5.1.5). Catalysed by urease subunit alpha: ureC (BHV28_05110); urease subunit beta: ureB (BHV28_05100); urease subunit gamma: ureA (BHV28_05080).
- 2-Oxoglutarate => L-Glutamate. L-Aspartate + 2-Oxoglutarate <=> Oxaloacetate + L-Glutamate (R00355, EC 2.6.1.1). Catalysed by aspartate aminotransferase: aatA1 (BHV28_09760).

[Modules complete in this genome]
- Ornithine biosynthesis, glutamate => ornithine (M00028)
- Arginine biosynthesis, ornithine => arginine (M00844)
